Fatty acid biosynthesis in Mycolicibacterium agri

Class: Lipid metabolism. Proteins placed by automatic annotation (unreviewed entries).

Other members. Genes: acpP (CQY20_17935, A0A2A7MZA2), CQY20_16135 (A0A2A7N1R1), accB (CQY20_03355, A0A2A7NDN6)
